Organism: Rattus norvegicus (translated from human by orthology)
Evidence: text mining, prediction, high-throughput screens or automatic expansion of pathway diagrams; not curated as such by hand

Text-mined or predicted regulation:
Transcription factors without a cited paper, each regulates transcription of [this gene product]: A0A8I5ZMQ8, Esr1, Mitf [HOCOMOCO, PAZAR, DoRothEA confidence C]; A6I0N3, Arid2, Etv1, Foxp2, Hbp1, Maz, Mynn, Sox9, Sp4, Usf2 [ReMap, DoRothEA confidence D]; Egr1, Ets1, Tfap2c [PAZAR, DoRothEA confidence D]; Esr2 [JASPAR, ReMap, DoRothEA confidence C]; Rara [ARACNe-GTEx, ReMap, DoRothEA confidence C]

Target: Lzts2
Identifier: F7FLS6